Organism: Tripterygium wilfordii
Source: MapMan bin assignment (PLAZA 5.0)

Genes assigned to this bin (2):
- TWI34G1519
- TWI12G0701

MapMan bin: Lipid metabolism > lipid degradation > phospholipase activities > phospholipase D activities > phospholipase D (PLD-alpha)
Identifier: 5.7.2.4.1
Parent bin: Lipid metabolism > lipid degradation > phospholipase activities > phospholipase D activities
